Cytoskeleton organisation > microfilament network > actin polymerisation > actin-depolymerizing factor (ADF)
Magnolia biondii, MapMan bin assignment (PLAZA 5.0)

Identifier: 20.2.2.8
Parent bin: Cytoskeleton organisation > microfilament network > actin polymerisation

Genes assigned to this bin (9):
MBI18_g19086_MAGBIO MBI17_g38310_MAGBIO MBI05_g20727_MAGBIO MBI17_g19094_MAGBIO MBI05_g39372_MAGBIO MBI05_g28545_MAGBIO MBI18_g15851_MAGBIO MBI10_g37180_MAGBIO MBI14_g24310_MAGBIO
